# IgSF CAM signaling - Gekko japonicus (Schlegel's Japanese gecko)
KEGG pathway gja04517
Organism: Gekko japonicus (Schlegel's Japanese gecko) (Eukaryotes > Animals > Reptiles > Squamata)
Derived from the reference map by orthology, which does not show that the pathway is active here.

Interactions and regulation (reference wiring, genes placed by orthology):
* NRCAM binds NRCAM.
* NRCAM activates the complex of NRP2 + 107116918 [PLXNA], ANK2/ANK3, EZR and KCNQ3.
* ANK2/ANK3 binds SPTBN4 group (SPTBN4, SPTBN1, SPTAN1, SPTBN2).
* EZR binds ACTG1/107106287 [ACTB_G1]/107117852 [ACTB_G1].
* FGR/FYN/SRC activates RHOA/107106083 [RHOA]/107124777 [RHOA].
* F11R binds F11R.
* F11R activates AFDN, RAPGEF6/107109403 [RAPGEF2], the complex of PARD3/107123499 [PARD3] + PARD6G/PARD6B/PARD6A + PRKCI and TJP1/TJP2.
* RAPGEF6/107109403 [RAPGEF2] activates RAP1A/RAP1B.
* AFDN activates RAP1A/RAP1B.
* NFASC binds NRCAM.
* CNTN1/CNTN2 binds NRCAM.
* GLDN binds NRCAM.
* NTN5/107105646 [NTN1] binds DCC.
* DCC activates PAK1 and PLCG1/PLCG2/107121439 [PLCG1].
* PLCG1/PLCG2/107121439 [PLCG1] activates D-myo-Inositol 1,4,5-trisphosphate.
* PAK1 activates CDC42 and RAC1.
* NTN5/107105646 [NTN1] binds the complex of UNC5D group (UNC5D, UNC5A, UNC5C, UNC5B) + DCC.
* The complex of UNC5D group + DCC activates PTPN11/107110836 [PTPN11].
* SRC activates the complex of UNC5D group + DCC by phosphorylation.
* ITGA5/107109989 [ITGB3]/107112937 [ITGB3] binds F11R.
* ITGAL/ITGB2 binds F11R.
* JAM2/JAM3 binds JAM2.
* JAM2 activates the complex of PARD3/107123499 [PARD3] + PARD6G/PARD6B/PARD6A + PRKCI and TJP1/TJP2.
* ITGA4/ITGB1 binds JAM2.
* JAM2/JAM3 binds JAM3.
* JAM3 activates the complex of PARD3/107123499 [PARD3] + PARD6G/PARD6B/PARD6A + PRKCI and TJP1/TJP2.
* CXADR binds JAM3.
* ITGB2/107106207 [ITGAM] binds JAM3.
* 107111386 [L1CAM] binds 107111386 [L1CAM].
* 107111386 [L1CAM] activates FGFR1, the complex of NRP1 + 107116918 [PLXNA], ANK2/ANK3, EZR and MAP2.
* MAP2 binds TUBA1B group (TUBA1B, TUBA1A, TUBA4A, TUBB3, TUBB6, TUBB4B, TUBB, TUBB2B, 107105839 [TUBA], 107107863 [TUBA], 107108029 [TUBA], 107108031 [TUBA], 107110544 [TUBA], 107123636 [TUBA], 107123995 [TUBA], 107126161 [TUBA], 107126162 [TUBA], 107111929 [TUBB], 107122562 [TUBB], 107123842 [TUBB], 107125377 [TUBB]).
* CNTN1/CNTN2 binds 107111386 [L1CAM].
* GLDN binds NFASC.
* NFASC activates ANK2/ANK3, EZR and 107116930 [SCN8A].
* SLIT1/SLIT2 binds ROBO1/ROBO2.
* ROBO1/ROBO2 activates SRGAP1/SRGAP2/SRGAP3 and ABL1.
* ROBO1/ROBO2 inhibits AKT2/AKT1/107121519 [AKT].
* ABL1 inhibits CTNNB1 by phosphorylation.
* CTNNB1 binds CDH2.
* SRGAP1/SRGAP2/SRGAP3 inhibits CDC42 and RHOA/107106083 [RHOA]/107124777 [RHOA].
* AKT2/AKT1/107121519 [AKT] inhibits GSK3B by phosphorylation.
* GSK3B inhibits CTNNB1 by phosphorylation.
* ROBO3 activates ROBO1/ROBO2.
* ITGB2 binds JAM3.
* ITGA5/107109989 [ITGB3]/107112937 [ITGB3] binds JAM3.
* IGSF5 binds IGSF5.
* IGSF5 activates MAGI1.
* JAM3 binds CXADR.
* CXADR activates TJP1, MPDZ, MAGI1 and RAPGEF6.
* MAGI1 activates RAP1A/RAP1B.
* RAPGEF6 activates RAP1A/RAP1B.
* CXADR binds CXADR.
* NRCAM binds NFASC.
* The complex of CNTNAP1 + CNTN1 binds NFASC.
* SLIT2 binds ROBO2.
* ROBO2 activates SRGAP1/SRGAP2/SRGAP3.
* SRGAP1/SRGAP2/SRGAP3 inhibits the complex of MYH11 group (MYH11, MYH9, MYH10, 107111148 [MYH9s]) + MYL9 group (MYL9, GekBS147P, 107118014 [MYL12], 107120922 [MYL6]).
* The complex of 107112840 [WASL]/107115724 [WASL]/107120737 [WASL] + PAK6 group (PAK6, PAK1, PAK2, PAK3, PAK5, 107116363 [PAK4]) activates ACTG1/107106287 [ACTB_G1]/107117852 [ACTB_G1].
* 107125928 [ESAM] binds 107125928 [ESAM].
* 107125928 [ESAM] activates MAGI1.
* CLMP binds CLMP.
* CLMP activates TJP1.
* CNTN1 binds CNTN1.
* CNTN1 activates EPB41L1/EPB41L3/EPB41L2 and FGR/FYN.
* EPB41L1/EPB41L3/EPB41L2 binds SPTAN1/SPTBN2.
* NFASC binds CNTN1.
* 107111386 [L1CAM] binds CNTN1.
* NRCAM binds CNTN1.
* PTPRZ1 binds CNTN1.
* CNTN2 binds CNTN2.
* CNTN2 activates EPB41L1/EPB41L3/EPB41L2, KCNA2 group (KCNA2, KCNA4, 107113919 [KCNA1], 107113918 [KCNA6]) and LYN.
* CNTNAP1 activates CNTN1.
* SLIT2 binds the complex of ROBO1 + ROBO4.
* The complex of ROBO1 + ROBO4 activates UNC5D group, CDC42, PXN and GIT1.
* GIT1 inhibits 107122631 [ARF6].
* 107122631 [ARF6] activates RAC1.
* PXN inhibits 107122631 [ARF6].
* CDC42 activates BAIAP2/107113130 [BAIAP2].
* BAIAP2/107113130 [BAIAP2] indirectly activates ACTG1/107106287 [ACTB_G1]/107117852 [ACTB_G1].
* PTPRD/PTPRF/PTPRS binds PTPRD/PTPRF/PTPRS.
* PTPRD/PTPRF/PTPRS activates PPFIA1 group (PPFIA1, PPFIA2, PPFIA4, PPFIA3), the complex of CASKIN2/CASKIN1 + 107109208 [CASK]/107116536 [CASK] and TRIO.
* PPFIA1 group activates ERC1, RIMS1, GIT1 and GRIP1/GRIP2.
* TRIO activates RHOA/107106083 [RHOA]/107124777 [RHOA] and RAC1.
* LRFN5/107123904 [LRFN5] binds PTPRD/PTPRF/PTPRS.
* LRRC4B binds PTPRD/PTPRF/PTPRS.
* LRRC4C binds PTPRF.
* NCAM1/NCAM2 binds CNTN2.
* 107111386 [L1CAM] binds CNTN2.
* NRCAM binds CNTN2.
* APP binds CNTN2.
* PTPRZ1 binds CNTN2.
* CNTNAP2 activates CNTN2.
* NPHS1 binds NPHS1 and KIRREL2/KIRREL3/KIRREL1.
* KIRREL2/KIRREL3/KIRREL1 activates CD2AP, TJP1, NCK2, the complex of PARD3/107123499 [PARD3] + PARD6G/PARD6B/PARD6A + PRKCI and 107109208 [CASK]/107116536 [CASK].
* NCK2 indirectly activates 107112840 [WASL]/107115724 [WASL]/107120737 [WASL].
* 107112840 [WASL]/107115724 [WASL]/107120737 [WASL] indirectly activates ARPC5 group (ARPC5, ARPC5L, ARPC4, ARPC3, ARPC1B, ARPC1A, ACTR3, ACTR2, ARPC2, 107123154 [ACTR3], 107107618 [ACTR2]).
* ARPC5 group activates ACTG1/107106287 [ACTB_G1]/107117852 [ACTB_G1].
* TJP1 indirectly activates MAGI1/MAGI2.
* MAGI1/MAGI2 activates ACTG1/107106287 [ACTB_G1]/107117852 [ACTB_G1].
* CD2AP indirectly activates NPHS2.
* NPHS2 activates 107125614 [TRPC6] and ACTG1/107106287 [ACTB_G1]/107117852 [ACTB_G1].
* NPHS1 activates CD2AP, TJP1, NCK2 and the complex of PARD3/107123499 [PARD3] + PARD6G/PARD6B/PARD6A + PRKCI.
* KIRREL2/KIRREL3/KIRREL1 binds NPHS1 and KIRREL2/KIRREL3/KIRREL1.
* NTRK3 binds PTPRS.
* PTPRS activates CTNNB1 by dephosphorylation.
* CTNNB1 binds 107106524 [CDH1]/107106525 [CDH1]/107106526 [CDH1].
* SLITRK1 group (SLITRK1, SLITRK5, SLITRK6, SLITRK2) binds PTPRS.
* IL1RAPL2/107106121 [IL1RAPL] binds PTPRD.
* PTPRD activates MTSS1/107114843 [MTSS1].
* IL1RAP binds PTPRD.
* NLGN3/107119186 [NLGN]/107121328 [NLGN] binds PTPRD.
* MPZ binds MPZ.
* MPZ activates 107105626 [PMP2], PMP22 and MBP.
* ITGB2/107106207 [ITGAM] binds 107121972 [ICAM2].
* 107121972 [ICAM2] activates MSN/RDX/EZR and ACTN4/ACTN1.
* ACTN4/ACTN1 binds ACTG1/107106287 [ACTB_G1]/107117852 [ACTB_G1].
* MSN/RDX/EZR binds ACTG1/107106287 [ACTB_G1]/107117852 [ACTB_G1].
* ITGAL/ITGB2 binds 107121972 [ICAM2].
* RHOA group (RHOA, RAC1, 107106083 [RHOA], 107124777 [RHOA]) indirectly activates BCAR1, PXN and MYLK3/MYLK/107106205 [MYLK].
* RHOA group activates MSN/RDX/EZR and ACTN4/ACTN1.
* PRKCG/107106337 [PRKCB] indirectly activates MAPK12 group (MAPK12, MAPK11, MAPK13, 107110975 [P38]), MAPK9/107114224 [JNK]/107119264 [JNK] and MAPK1/MAPK3.
* SLITRK1/SLITRK3/SLITRK2 binds PTPRD.
* NECTIN3/NECTIN1/NECTIN4 binds NECTIN1.
* NECTIN1 activates AFDN.
* AFDN activates LMO7, SSX2IP/107119364 [SSX2IP], ACTN4/ACTN1, SORBS1, VCL and CDC42.
* SSX2IP/107119364 [SSX2IP] activates ACTG1/107106287 [ACTB_G1]/107117852 [ACTB_G1].
* LMO7 activates ACTG1/107106287 [ACTB_G1]/107117852 [ACTB_G1].
* ACTN4/ACTN1 activates ACTG1/107106287 [ACTB_G1]/107117852 [ACTB_G1].
* CDC42 indirectly activates IQGAP1.
* RAP1A/RAP1B indirectly activates IQGAP1.
* SORBS1 activates ACTG1/107106287 [ACTB_G1]/107117852 [ACTB_G1].
* VCL activates ACTG1/107106287 [ACTB_G1]/107117852 [ACTB_G1].
* CD96 binds NECTIN1.
* NECTIN3/107115266 [NECTIN2] binds 107115266 [NECTIN2].
* 107115266 [NECTIN2] activates AFDN.
* GD1b/D-Galactosyl-N-acetyl-D-galactosaminyl-(N-acetylneuraminyl)-D-galactosyl-D-glucosylceramide/N-Acetylneuraminyl-D-galactosyl-N-acetyl-D-galactosaminyl-(N-acetylneuraminyl)-D-galactosyl-D-glucosylceramide binds MAG.
* MAG activates TUBA1B group and DYNLL2/DYNLL1.
* 107124314 [CLEC4L_M] binds 107121972 [ICAM2].
* FGR/FYN/LCK activates INPP5D by phosphorylation.
* INPP5D indirectly activates DOK1.
* DOK1 indirectly activates RASA1.
* CD226 binds 107115266 [NECTIN2].
* NECTIN3 group (NECTIN3, NECTIN1, NECTIN4, 107115266 [NECTIN2]) binds NECTIN3.
* NECTIN3 activates AFDN.
* NECTIN1/NECTIN4 binds NECTIN4.
* NECTIN4 activates AFDN.
* CADM4 group (CADM4, CADM2, CADM3, NECTIN1, 107106874 [CADM1]) binds CADM3.
* CADM3 activates 107109208 [CASK]/107116536 [CASK], MPP7/MPP3/PALS2 and EPB41L1/EPB41L3/EPB41L2.
* MPP7/MPP3/PALS2 indirectly activates ACTG1/107106287 [ACTB_G1]/107117852 [ACTB_G1].
* 107109208 [CASK]/107116536 [CASK] indirectly activates ACTG1/107106287 [ACTB_G1]/107117852 [ACTB_G1].
* EPB41L1/EPB41L3/EPB41L2 indirectly activates ACTG1/107106287 [ACTB_G1]/107117852 [ACTB_G1].
* CADM2 group (CADM2, NECTIN3, CADM3, 107106874 [CADM1]) binds 107106874 [CADM1].
* 107106874 [CADM1] activates 107109208 [CASK]/107116536 [CASK], MPP7/MPP3/PALS2 and EPB41L1/EPB41L3/EPB41L2.
* CD84/SLAMF9 binds CD84/SLAMF9.
* CD84/SLAMF9 activates 107123970 [SH2D1B], PTPN6/PTPN11/107110836 [PTPN11], INPP5D and CSK.
* 107123970 [SH2D1B] activates FGR/FYN.
* FGR/FYN activates PLCG1/PLCG2/107121439 [PLCG1] by phosphorylation.
* PLCG1/PLCG2/107121439 [PLCG1] indirectly activates Calcium cation.
* PLCG1/PLCG2/107121439 [PLCG1] indirectly activates MAPK1/MAPK3.
* CRTAM binds 107106874 [CADM1].
* 107115266 [NECTIN2] binds CD226.
* CD226 activates the complex of ITGAL/ITGB2 + FGR/FYN and GRB2.
* GRB2 activates LCP2.
* GRB2 indirectly activates PIK3R1 group (PIK3R1, PIK3R3, PIK3R2, PIK3CD, PIK3CB, PIK3CA, 107118085 [PIK3CA_B_D]).
* PIK3R1 group indirectly activates AKT2/AKT1/107121519 [AKT].
* AKT2/AKT1/107121519 [AKT] inhibits FOXO1 by phosphorylation.
* LCP2 indirectly activates VAV2 group (VAV2, VAV3, VAV1, 107119936 [VAV]).
* VAV2 group indirectly activates PLCG1/PLCG2/107121439 [PLCG1].
* GRB2 activates INPP5D.
* INPP5D indirectly inhibits MAP2K1/MAP2K2, PIK3R1 group and TRAF6.
* PIK3R1 group indirectly activates PDPK1.
* PDPK1 indirectly activates AKT2/AKT1/107121519 [AKT].
* NECTIN1 binds CD96.
* CD96 activates GRB2.

Genes:
* 107106205: myosin light chain kinase 3-like [K00907; EC 2.7.11.18]
* MYLK3 (107108885): myosin light chain kinase 3 [K00907; EC 2.7.11.18]
* MYLK (107113908): myosin light chain kinase [K00907; EC 2.7.11.18]
* PIK3CD (107107376): phosphatidylinositol-4,5-bisphosphate 3-kinase catalytic subunit delta [K00922; EC 2.7.1.153]
* PIK3CB (107110507): phosphatidylinositol-4,5-bisphosphate 3-kinase catalytic subunit beta [K00922; EC 2.7.1.153]
* PIK3CA (107110982): phosphatidylinositol-4,5-bisphosphate 3-kinase catalytic subunit alpha [K00922; EC 2.7.1.153]
* 107118085: phosphatidylinositol 4,5-bisphosphate 3-kinase catalytic subunit alpha isoform-like [K00922; EC 2.7.1.153]
* PLCG1 (107109685): phospholipase C gamma 1 [K01116; EC 3.1.4.11]
* 107121439: 1-phosphatidylinositol 4,5-bisphosphate phosphodiesterase gamma-1-like [K01116; EC 3.1.4.11]
* CTNNB1 (107105520): catenin beta 1 [K02105]
* PIK3R1 (107108905): phosphoinositide-3-kinase regulatory subunit 1 [K02649]
* PIK3R3 (107119473): phosphoinositide-3-kinase regulatory subunit 3 [K02649]
* PIK3R2 (107121678): phosphoinositide-3-kinase regulatory subunit 2 [K02649]
* GSK3B (107109342): glycogen synthase kinase 3 beta [K03083; EC 2.7.11.26]
* INPP5D (107123574): inositol polyphosphate-5-phosphatase D [K03084; EC 3.1.3.86]
* TRAF6 (107116985): TNF receptor associated factor 6 [K03175; EC 2.3.2.27]
* FGA (107109439): fibrinogen alpha chain [K03903]
* FGB (107109449): fibrinogen beta chain [K03904]
* FGG (107109448): fibrinogen gamma chain [K03905]
* PARD3 (107123488): partitioning defective protein 3 [K04237]
* 107123499: partitioning defective protein 3 [K04237]
* RASA1 (107107221): RAS p21 protein activator 1 [K04352]
* RAP1A (107112269): RAP1A, member of RAS oncogene family [K04353]
* FGFR1 (107113006): fibroblast growth factor receptor 1 [K04362; EC 2.7.10.1]
* GRB2 (107110018): growth factor receptor bound protein 2 [K04364]
* MAP2K1 (107121194): mitogen-activated protein kinase kinase 1 [K04368; EC 2.7.12.2]
* MAP2K2 (107118240): mitogen-activated protein kinase kinase 2 [K04369; EC 2.7.12.2]
* MAPK1 (107115252): mitogen-activated protein kinase 1 [K04371; EC 2.7.11.24]
* MAPK3 (107117455): mitogen-activated protein kinase 3 [K04371; EC 2.7.11.24]
* RAC1 (107123053): ras-related C3 botulinum toxin substrate 1 (rho family, small GTP binding protein Rac1) [K04392]
* CDC42 (107116700): cell division cycle 42 [K04393]
* PAK1 (107118386): p21 (RAC1) activated kinase 1 [K04409; EC 2.7.11.1]
* PAK2 (107113978): p21 (RAC1) activated kinase 2 [K04410; EC 2.7.11.1]
* 107114224: mitogen-activated protein kinase 10 [K04440; EC 2.7.11.24]
* 107119264: mitogen-activated protein kinase 8 [K04440; EC 2.7.11.24]
* MAPK9 (107123710): mitogen-activated protein kinase 9 [K04440; EC 2.7.11.24]
* MAPK12 (107110949): mitogen-activated protein kinase 12 [K04441; EC 2.7.11.24]
* MAPK11 (107110955): mitogen-activated protein kinase 11 [K04441; EC 2.7.11.24]
* 107110975: mitogen-activated protein kinase 14 [K04441; EC 2.7.11.24]
* MAPK13 (107119112): mitogen-activated protein kinase 13 [K04441; EC 2.7.11.24]
* AKT2 (107107366): AKT serine/threonine kinase 2 [K04456; EC 2.7.11.1]
* AKT1 (107108180): AKT serine/threonine kinase 1 [K04456; EC 2.7.11.1]
* 107121519: RAC-gamma serine/threonine-protein kinase [K04456; EC 2.7.11.1]
* 107106083: Ras homolog gene family, member A [K04513]
* RHOA (107107158): ras homolog family member A [K04513]
* 107124777: Ras homolog gene family, member A [K04513]
* APP (107121303): amyloid beta A4 protein [K04520]
* IL1RAP (107113540): interleukin 1 receptor accessory protein [K04723]
* 107116930: voltage-gated sodium channel type VIII alpha [K04840]
* 107113919: potassium voltage-gated channel Shaker-related subfamily A member 1 [K04874]
* KCNA2 (107106440): potassium voltage-gated channel Shaker-related subfamily A member 2 [K04875]
* KCNA4 (107106168): potassium voltage-gated channel Shaker-related subfamily A member 4 [K04877]
* 107113918: potassium voltage-gated channel Shaker-related subfamily A member 6 [K04879]
* KCNQ3 (107109163): potassium voltage-gated channel KQT-like subfamily member 3 [K04928]
* 107125614: transient receptor potential cation channel subfamily C member 6 [K04969]
* NTRK3 (107111007): neurotrophic receptor tyrosine kinase 3 [K05101; EC 2.7.10.1]
* 107106121: interleukin-1 receptor accessory protein-like 1 [K05170]
* IL1RAPL2 (107107999): interleukin 1 receptor accessory protein like 2 [K05170]
* 107109232: CD80 antigen [K05412]
* BAIAP2 (107108222): BAI1 associated protein 2 [K05627]
* 107113130: brain-specific angiogenesis inhibitor 1-associated protein 2-like [K05627]
* MAGI2 (107113711): atrophin-1 interacting protein 1 [K05629]
* MAGI1 (107117263): atrophin-1 interacting protein 3 (BAI1-associated protein 1) [K05631]
* 107106524: B-cadherin-like [K05689]
* 107106525: B-cadherin-like [K05689]
* 107106526: B-cadherin-like [K05689]
* 107106287: actin, cytoplasmic 1-like [K05692]
* ACTG1 (107108307): actin gamma 1 [K05692]
* 107117852: actin, cytoplasmic type 5 [K05692]
* PTPRF (107109525): protein tyrosine phosphatase, receptor type F [K05695; EC 3.1.3.48]
* PTPN6 (107116796): protein tyrosine phosphatase, non-receptor type 6 [K05697; EC 3.1.3.48]
* ACTN4 (107106834): actinin alpha 4 [K05699]
* ACTN1 (107112209): actinin alpha 1 [K05699]
* VCL (107113229): vinculin [K05700]
* TJP1 (107117388): tight junction protein 1 [K05701]
* AFDN (107119630): afadin [K05702]
* FGR (107116654): FGR proto-oncogene, Src family tyrosine kinase [K05703; EC 2.7.10.2]
* FYN (107118444): FYN proto-oncogene, Src family tyrosine kinase [K05703; EC 2.7.10.2]
* SRC (107109696): SRC proto-oncogene, non-receptor tyrosine kinase [K05704; EC 2.7.10.2]
* ITGAL (107111209): integrin subunit alpha L [K05718]
* ITGB1 (107125566): integrin subunit beta 1 [K05719]
* BCAR1 (107107898): BCAR1, Cas family scaffolding protein [K05726]
* CSK (107122851): c-src tyrosine kinase [K05728; EC 2.7.10.4]
* VAV2 (107106561): vav guanine nucleotide exchange factor 2 [K05730]
* VAV3 (107109021): vav guanine nucleotide exchange factor 3 [K05730]
* VAV1 (107112000): vav guanine nucleotide exchange factor 1 [K05730]
* 107119936: guanine nucleotide exchange factor VAV [K05730]
* PAK3 (107106346): p21 (RAC1) activated kinase 3 [K05733; EC 2.7.11.1]
* 107116363: serine/threonine-protein kinase PAK 4-like [K05734; EC 2.7.11.1]
* PAK6 (107119643): p21 (RAC1) activated kinase 6 [K05735; EC 2.7.11.1]
* PAK5 (107123895): p21 (RAC1) activated kinase 5 [K05736; EC 2.7.11.1]
* GIT1 (107119545): GIT ArfGAP 1 [K05737]
* ARPC5 (107117513): actin related protein 2/3 complex subunit 5 [K05754]
* ARPC5L (107119961): actin related protein 2/3 complex subunit 5 like [K05754]
* ARPC4 (107119103): actin related protein 2/3 complex subunit 4 [K05755]
* ARPC3 (107115903): actin related protein 2/3 complex subunit 3 [K05756]
* ARPC1B (107116920): actin related protein 2/3 complex subunit 1B [K05757]
* ARPC1A (107116923): actin related protein 2/3 complex subunit 1A [K05757]
* ARPC2 (107109411): actin related protein 2/3 complex subunit 2 [K05758]
* PXN (107122298): paxillin [K05760]
* RDX (107126002): radixin [K05762]
* MSN (107119169): moesin [K05763]
* LYN (107113876): LYN proto-oncogene, Src family tyrosine kinase [K05854; EC 2.7.10.2]
* LCK (107107743): LCK proto-oncogene, Src family tyrosine kinase [K05856; EC 2.7.10.2]
* PLCG2 (107105783): phospholipase C gamma 2 [K05859; EC 3.1.4.11]
* PRKCI (107110780): protein kinase C iota [K06069; EC 2.7.11.13]
* NECTIN1 (107110232): poliovirus receptor-related protein 1 [K06081]
* LMO7 (107115422): F-box protein 20 [K06084]
* SSX2IP (107117295): SSX family member 2 interacting protein [K06085]
* 107119364: afadin- and alpha-actinin-binding protein-like [K06085]
* SORBS1 (107106942): sorbin and SH3 domain containing 1 [K06086]
* F11R (107107969): junctional adhesion molecule 1 [K06089]
* PARD6G (107111506): par-6 family cell polarity regulator gamma [K06093]
* PARD6B (107111895): par-6 family cell polarity regulator beta [K06093]
* PARD6A (107116935): par-6 family cell polarity regulator alpha [K06093]
* MPDZ (107112360): multiple PDZ domain protein [K06095]
* TJP2 (107105861): tight junction protein 2 [K06098]
* 107109208: peripheral plasma membrane protein CASK [K06103; EC 2.7.11.1]
* 107116536: peripheral plasma membrane protein CASK-like [K06103; EC 2.7.11.1]
* SPTAN1 (107123244): spectrin alpha, non-erythrocytic (fodrin) [K06114]
* SPTBN4 (107107357): spectrin beta, non-erythrocytic 1/4/5 [K06115]
* SPTBN1 (107118838): spectrin beta, non-erythrocytic 1/4/5 [K06115]
* PDPK1 (107106228): 3-phosphoinositide dependent protein kinase 1 [K06276; EC 2.7.11.1]
* 107106207: integrin alpha-M-like [K06461]
* ITGB2 (107117606): integrin subunit beta 2 [K06464]
* ITGA4 (107106004): integrin subunit alpha 4 [K06483]
* ITGA5 (107119049): integrin subunit alpha 5 [K06484]
* NCAM1 (107119499): neural cell adhesion molecule [K06491]
* NCAM2 (107119909): neural cell adhesion molecule [K06491]
* 107109989: integrin beta 3 [K06493]
* 107112937: integrin beta 3 [K06493]
* CD84 (107111192): CD84 antigen [K06511]
* SLAMF9 (107126065): CD84 antigen [K06511]
* CD96 (107105899): CD96 antigen [K06517]
* 107121972: intercellular adhesion molecule 4-like [K06523]
* 107115266: poliovirus receptor-related protein 2 [K06531]
* 107111386: neural cell adhesion molecule L1-like [K06550]
* 107124314: hepatic lectin-like [K06563]
* CD226 (107107340): CD226 antigen [K06567]
* NECTIN3 (107117575): poliovirus receptor-related protein 3 [K06592]
* NECTIN4 (107107961): poliovirus receptor-related 4 [K06593]
* ABL1 (107108928): ABL proto-oncogene 1, non-receptor tyrosine kinase [K06619; EC 2.7.10.2]
* NRP1 (107125567): neuropilin 1 [K06724]
* JAM2 (107121302): junctional adhesion molecule 2 [K06735]
* CDH2 (107113445): cadherin 2 [K06736]
* ROBO1 (107117266): roundabout, axon guidance receptor 1 [K06753]
* ROBO2 (107106511): roundabout, axon guidance receptor 2 [K06754]
* ROBO3 (107125927): roundabout, axon guidance receptor 3 [K06755]
* NRCAM (107113885): neuronal cell adhesion molecule [K06756]
* NFASC (107117252): neurofascin [K06757]
* CNTN1 (107124797): contactin 1 [K06759]
* CNTN2 (107117251): contactin 2 [K06760]
* DCC (107124786): deleted in colorectal carcinoma [K06765]
* MPZ (107121745): myelin protein zero [K06770]
* MAG (107116204): myelin associated glycoprotein [K06771]
* PTPRD (107121188): protein tyrosine phosphatase, receptor type D [K06777; EC 3.1.3.48]
* PTPRS (107113913): protein tyrosine phosphatase, receptor type S [K06778; EC 3.1.3.48]
* CADM3 (107117017): cell adhesion molecule 3 [K06780]
* 107106874: cell adhesion molecule 1 [K06781]
* CADM2 (107108768): cell adhesion molecule 2 [K06782]
* CADM4 (107108103): cell adhesion molecule 4 [K06783]
* ROBO4 (107112045): roundabout, axon guidance receptor 4 [K06784]
* JAM3 (107125715): junctional adhesion molecule 3 [K06785]
* IGSF5 (107122474): junctional adhesion molecule 4 [K06786]
* 107125928: endothelial cell adhesion molecule [K06787]
* CXADR (107113042): coxsackievirus and adenovirus receptor [K06788]
* CLMP (107106284): adipocyte-specific adhesion molecule [K06789]
* NRP2 (107114499): neuropilin 2 [K06819]
* 107116918: plexin-A4-like [K06820]
* SLIT1 (107114424): slit 1 [K06838]
* SLIT2 (107122953): slit 2 [K06839]
* 107105646: netrin-3 [K06843]
* NTN5 (107113118): netrin 5 [K06843]
* FOXO1 (107110257): forkhead box protein O1 [K07201]
* 107110836: tyrosine-protein phosphatase non-receptor type 11-like [K07293; EC 3.1.3.48]
* PTPN11 (107112180): protein tyrosine phosphatase, non-receptor type 11 [K07293; EC 3.1.3.48]
* LCP2 (107125977): lymphocyte cytosolic protein 2 [K07361]
* 107105839: tubulin alpha-1C chain-like [K07374]
* TUBA1B (107105862): tubulin alpha 1b [K07374]
* TUBA1A (107105863): tubulin alpha 1a [K07374]
* 107107863: tubulin alpha-8 chain-like [K07374]
* 107108029: tubulin alpha-8 chain [K07374]
* 107108031: tubulin alpha-8 chain-like [K07374]
* 107110544: tubulin alpha-3 chain [K07374]
* TUBA4A (107123634): tubulin alpha 4a [K07374]
* 107123636: tubulin alpha-1D chain [K07374]
* 107123995: tubulin alpha-8 chain [K07374]
* 107126161: tubulin alpha-3 chain [K07374]
* 107126162: tubulin alpha-3 chain-like [K07374]
* TUBB3 (107106537): tubulin beta 3 class III [K07375]
* 107111929: tubulin beta-6 chain [K07375]
* TUBB6 (107113108): tubulin beta 6 class V [K07375]
* TUBB4B (107115171): tubulin beta 4B class IVb [K07375]
* TUBB (107122083): tubulin beta class I [K07375]
* 107122562: tubulin beta chain [K07375]
* 107123842: tubulin beta-1 chain [K07375]
* TUBB2B (107123843): tubulin beta 2B class IIb [K07375]
* 107125377: tubulin beta chain-like [K07375]
* NLGN3 (107108518): neuroligin 3 [K07378]
* 107119186: neuroligin-1 [K07378]
* 107121328: neuroligin-4, X-linked [K07378]
* CNTNAP1 (107123352): contactin associated protein 1 [K07379]
* CNTNAP2 (107119620): contactin associated protein-like 2 [K07380]
* UNC5D (107110846): netrin receptor unc-5 [K07521]
* UNC5A (107111533): netrin receptor unc-5 [K07521]
* UNC5C (107116710): netrin receptor unc-5 [K07521]
* UNC5B (107120246): netrin receptor unc-5 [K07521]
* LRRC4C (107116658): netrin-G1 ligand [K07523]
* SRGAP1 (107110913): SLIT-ROBO Rho GTPase activating protein [K07526]
* SRGAP2 (107115333): SLIT-ROBO Rho GTPase activating protein [K07526]
* SRGAP3 (107120761): SLIT-ROBO Rho GTPase activating protein [K07526]
* RAP1B (107105721): RAP1B, member of RAS oncogene family [K07836]
* 107122631: ADP-ribosylation factor 6 [K07941]
* 107123970: SH2 domain-containing protein 1B-like [K07989]
* EZR (107106614): ezrin [K08007]
* 107109403: Rap guanine nucleotide exchange factor 2 [K08018]
* RAPGEF6 (107126038): Rap guanine nucleotide exchange factor 6 [K08020]
* PTPRZ1 (107111115): protein tyrosine phosphatase, receptor type Z1 [K08114; EC 3.1.3.48]
* TRIO (107114634): trio Rho guanine nucleotide exchange factor [K08810; EC 2.7.11.1]
* ANK2 (107110252): ankyrin-2 [K09255]
* ANK3 (107117763): ankyrin-3 [K09259]
* MYH11 (107109334): myosin heavy chain 11 [K10352]
* MYH9 (107109545): myosin heavy chain 9 [K10352]
* 107111148: myosin-10-like [K10352]
* MYH10 (107123850): myosin heavy chain 10 [K10352]
* DYNLL2 (107123511): dynein light chain LC8-type [K10418]
* DYNLL1 (107126106): dynein light chain LC8-type [K10418]
* MAP2 (107119084): microtubule-associated protein 2 [K10430]
* GekBS147P (107120921): myosin light chain 6 [K12751]
* 107120922: myosin light chain 6 [K12751]
* MYL9 (107112280): myosin light chain 9 [K12755]
* 107118014: myosin regulatory light chain 12 [K12757]
* CD2AP (107106989): CD2-associated protein [K13738]
* DOK1 (107110469): docking protein 1 [K14752]
* RIMS1 (107124475): regulating synaptic membrane exocytosis protein 1 [K15291]
* ERC1 (107120240): ELKS/RAB6-interacting/CAST family member 1 [K16072]
* LRFN5 (107123131): leucine rich repeat and fibronectin type III domain containing 5 [K16358]
* 107123904: leucine-rich repeat and fibronectin type III domain-containing protein 1-like protein [K16358]
* LRRC4B (107115521): netrin-G3 ligand [K16360]
* CRTAM (107119201): cytotoxic and regulatory T-cell molecule [K16361]
* GLDN (107122397): gliomedin [K16364]
* IQGAP1 (107109718): IQ motif containing GTPase activating protein 1 [K16848]
* 107107618: actin-related protein 2 [K17260]
* ACTR2 (107115229): ARP2 actin related protein 2 homolog [K17260]
* MBP (107111804): myelin basic protein [K17269]
* NPHS2 (107123427): NPHS2, podocin [K18268]
* ACTR3 (107105613): ARP3 actin related protein 3 homolog [K18584]
* 107123154: actin-related protein 3B [K18584]
* PMP22 (107115270): peripheral myelin protein 22 [K19289]
* 107106337: protein kinase C beta type-like [K19662; EC 2.7.11.13]
* PRKCG (107113125): protein kinase C gamma [K19663; EC 2.7.11.13]
* NCK2 (107125087): NCK adaptor protein 2 [K19862]
* 107114843: metastasis suppressor protein 1 [K20128]
* MTSS1 (107118944): metastasis suppressor protein 1 [K20128]
* GRIP1 (107109795): glutamate receptor-interacting protein [K20251]
* GRIP2 (107125907): glutamate receptor-interacting protein [K20251]
* CASKIN2 (107122523): CASK-interacting protein [K21952]
* CASKIN1 (107125597): CASK-interacting protein [K21952]
* 107112840: wiskott-Aldrich syndrome protein-like [K23612]
* 107115724: neural Wiskott-Aldrich syndrome protein-like [K23612]
* 107120737: wiskott-Aldrich syndrome protein homolog [K23612]
* SPTBN2 (107111050): spectrin beta, non-erythrocytic 2 [K23932]
* EPB41L1 (107112278): erythrocyte membrane protein band 4.1 like 1 [K23961]
* EPB41L3 (107118013): erythrocyte membrane protein band 4.1 like 3 [K23961]
* EPB41L2 (107118878): erythrocyte membrane protein band 4.1 like 2 [K23961]
* MPP7 (107118991): membrane palmitoylated protein 7 [K24049]
* MPP3 (107120472): membrane palmitoylated protein 3 [K24049]
* NPHS1 (107108173): NPHS1, nephrin [K24496]
* 107105626: myelin P2 protein [K24977]
* SLITRK1 (107119470): SLIT and NTRK-like protein 1 [K25832]
* SLITRK2 (107113480): SLIT and NTRK-like protein 2 [K25833]
* SLITRK3 (107110083): SLIT and NTRK-like protein 3 [K25834]
* SLITRK5 (107116027): SLIT and NTRK-like protein 5 [K25836]
* SLITRK6 (107122768): SLIT and NTRK-like protein 6 [K25837]
* KIRREL2 (107108171): Kirrel/Neph family protein [K25874]
* KIRREL3 (107114767): Kirrel/Neph family protein [K25874]
* KIRREL1 (107126059): Kirrel/Neph family protein [K25874]
* PPFIA1 (107110132): liprin-alpha [K26226]
* PPFIA2 (107112561): liprin-alpha [K26226]
* PPFIA4 (107114960): liprin-alpha [K26226]
* PPFIA3 (107120440): liprin-alpha [K26226]
* PALS2 (107126217): membrane palmitoylated protein 6 [K28619]
